# Pantothenate and CoA biosynthesis - Gordonia phthalatica
KEGG pathway goq00770
Organism: Gordonia phthalatica (Prokaryotes > Bacteria > Actinomycetota > Gordonia)
Derived from the reference map by orthology, which does not show that the pathway is active here.
Only part of this genome's gene assignments is listed here.
Class: Metabolism > Metabolism of cofactors and vitamins

## Pantothenate biosynthesis, valine/L-aspartate => pantothenate (module M00119, partly present)
1) L-Valine <=> 3-Methyl-2-oxobutanoic acid. L-Valine + 2-Oxoglutarate <=> 3-Methyl-2-oxobutanoic acid + L-Glutamate (R01214, EC 2.6.1.42). Catalysed by branched-chain amino acid aminotransferase: ACH46_12755.
2) 3-Methyl-2-oxobutanoic acid => 2-Dehydropantoate. 5,10-Methylenetetrahydrofolate + 3-Methyl-2-oxobutanoic acid + H2O <=> Tetrahydrofolate + 2-Dehydropantoate (R01226, EC 2.1.2.11). Catalysed by 3-methyl-2-oxobutanoate hydroxymethyltransferase: ACH46_12870.
3) 2-Dehydropantoate <=> (R)-Pantoate. Reaction R02472.
4) New starting compound: L-Aspartate => beta-Alanine. L-Aspartate <=> beta-Alanine + CO2 (R00489, EC 4.1.1.11). Catalysed by aspartate 1-decarboxylase: ACH46_15770, ACH46_17730.
5) (R)-Pantoate + beta-Alanine => Pantothenate. ATP + (R)-Pantoate + beta-Alanine <=> AMP + Diphosphate + Pantothenate (R02473, EC 6.3.2.1). Catalysed by pantoate--beta-alanine ligase: ACH46_17735.

## Further reactions
- D-4'-Phosphopantothenate => (R)-4'-Phosphopantothenoyl-L-cysteine. CTP + D-4'-Phosphopantothenate + L-Cysteine <=> CMP + Diphosphate + (R)-4'-Phosphopantothenoyl-L-cysteine (R04231, EC 6.3.2.5). Catalysed by phosphopantothenoylcysteine decarboxylase / phosphopantothenate---cysteine ligase: ACH46_09885.
- (R)-4'-Phosphopantothenoyl-L-cysteine => Pantetheine 4'-phosphate. (R)-4'-Phosphopantothenoyl-L-cysteine <=> Pantetheine 4'-phosphate + CO2 (R03269, EC 4.1.1.36). Catalysed by phosphopantothenoylcysteine decarboxylase / phosphopantothenate---cysteine ligase: ACH46_09885.
- 3-Aminopropanal => beta-Alanine. 3-Aminopropanal + NAD+ + H2O <=> beta-Alanine + NADH + H+ (R00904, EC 1.2.1.3). Catalysed by aldehyde dehydrogenase (NAD+): ACH46_00305, ACH46_00390, ACH46_16335, ACH46_17310.
- Pantetheine 4'-phosphate <=> Dephospho-CoA. Dephospho-CoA + H2O <=> Pantetheine 4'-phosphate + AMP (R03036, EC 3.6.1.9). Catalysed by nucleoside triphosphate diphosphatase: ACH46_04865.
- Pyruvate => (S)-2-Acetolactate. (S)-2-Acetolactate + CO2 <=> 2 Pyruvate (R00226, EC 2.2.1.6). Catalysed by acetolactate synthase I/II/III large subunit: ACH46_14160, ACH46_19945; acetolactate synthase I/III small subunit: ACH46_14155.
- (R)-2,3-Dihydroxy-3-methylbutanoate => 3-Methyl-2-oxobutanoic acid. (R)-2,3-Dihydroxy-3-methylbutanoate <=> 3-Methyl-2-oxobutanoic acid + H2O (R04441, EC 4.2.1.9). Catalysed by dihydroxy-acid dehydratase: ACH46_18180.

## Modules complete in this genome
- Valine/isoleucine biosynthesis, pyruvate => valine / 2-oxobutanoate => isoleucine (M00019)
- Coenzyme A biosynthesis, pantothenate => CoA (M00120)
